Glutathione metabolism in Okeania hirsuta

Class: Sulfur metabolism. Proteins placed by automatic annotation (unreviewed entries).

Member: gamma-glutamyltransferase (EC 2.3.2.2); glutathione gamma-glutamate hydrolase (EC 3.4.19.13). Genes: ggt (D5R40_01570, A0A3N6PJY1)
  an N-terminal (5-L-glutamyl)-[peptide] + an alpha-amino acid = 5-L-glutamyl amino acid + an N-terminal L-alpha-aminoacyl-[peptide] [RHEA:23904]
  glutathione + H2O = L-cysteinylglycine + L-glutamate [RHEA:28807]
  an S-substituted glutathione + H2O = an S-substituted L-cysteinylglycine + L-glutamate [RHEA:59468]
